# Bacterial chemotaxis - Sporomusa acidovorans
KEGG pathway sacv02030
Organism: Sporomusa acidovorans (Prokaryotes > Bacteria > other Bacillota > Sporomusa)
The steps and any description are KEGG's general ones. This genome's genes are matched to them by orthology.
Only part of this genome's gene assignments is listed here.
Class: Cellular Processes > Cell motility

## Interactions and regulation (reference wiring, genes placed by orthology)
  cheA_1/cheA_2/rcsC_5 activates cheY_4, cheB_5/cheB_6/cheB_7 and cheV_1/cheV_2/SPACI_013960 [cheV] by phosphorylation.
  cheB_5/cheB_6/cheB_7 activates and inhibits mcpA_2 group (mcpA_2, mcpB_3, SPACI_010450 [mcp], SPACI_053760 [mcp]) by demethylation.
  mcpA_2 group activates cheA_1/cheA_2/rcsC_5.
  cheY_4 acts indirectly on the complex of fliM + fliG.
  cheY_4 dissociates from cheC.
  cheC binds cheD.
  cheD activates mcpA_2 group.
  The complex of fliM + fliG acts indirectly on the complex of pomA + motB.
  cheR_1/cheR_2/SPACI_045140 [cheR] activates and inhibits mcpA_2 group by methylation.

## Genes
  cheR_1 (SPACI_000860): chemotaxis protein methyltransferase CheR [K00575; EC 2.1.1.80]
  cheR_2 (SPACI_044760): chemotaxis protein methyltransferase CheR [K00575; EC 2.1.1.80]
  SPACI_045140: chemotaxis protein methyltransferase CheR [K00575; EC 2.1.1.80]
  fliG (SPACI_026160): flagellar motor switch protein FliG [K02410]
  fliM (SPACI_026280): flagellar motor switch protein FliM [K02416]
  pomA (SPACI_014040): chemotaxis protein MotA [K02556]
  motB (SPACI_014050): chemotaxis protein MotB [K02557]
  SPACI_010450: hypothetical protein [K03406]
  mcpA_2 (SPACI_011030): Methyl-accepting chemotaxis protein McpA [K03406]
  mcpB_3 (SPACI_011220): Methyl-accepting chemotaxis protein McpB [K03406]
  SPACI_053760: hypothetical protein [K03406]
  cheA_1 (SPACI_026410): two-component system, chemotaxis family, sensor kinase CheA [K03407; EC 2.7.13.3]
  cheA_2 (SPACI_044790): two-component system, chemotaxis family, sensor kinase CheA [K03407; EC 2.7.13.3]
  rcsC_5 (SPACI_045150): two-component system, chemotaxis family, sensor kinase CheA [K03407; EC 2.7.13.3]
  cheC (SPACI_026430): chemotaxis protein CheC [K03410]
  cheD (SPACI_026440): chemotaxis protein CheD [K03411; EC 3.5.1.44]
  cheB_5 (SPACI_026400): two-component system, chemotaxis family, protein-glutamate methylesterase/glutaminase [K03412; EC 3.1.1.61, 3.5.1.44]
  cheB_6 (SPACI_044750): two-component system, chemotaxis family, protein-glutamate methylesterase/glutaminase [K03412; EC 3.1.1.61, 3.5.1.44]
  cheB_7 (SPACI_045130): two-component system, chemotaxis family, protein-glutamate methylesterase/glutaminase [K03412; EC 3.1.1.61, 3.5.1.44]
  cheY_4 (SPACI_026300): Chemotaxis protein CheY [K03413]
  cheV_1 (SPACI_001780): two-component system, chemotaxis family, chemotaxis protein CheV [K03415]
  SPACI_013960: two-component system, chemotaxis family, chemotaxis protein CheV [K03415]
  cheV_2 (SPACI_057450): two-component system, chemotaxis family, chemotaxis protein CheV [K03415]
